One carbon pool by folate - Erythrobacter mangrovi
KEGG pathway emv00670
Organism: Erythrobacter mangrovi (Prokaryotes > Bacteria > Alphaproteobacteria > Erythrobacter)
Genes are placed on KEGG's reference pathway by orthology. The organism may not use every step.
Only part of this genome's gene assignments is listed here.
Class: Metabolism > Metabolism of cofactors and vitamins

C1-unit interconversion, prokaryotes (module M00140, partly present):
(1) Tetrahydrofolate <=> 5,10-Methylenetetrahydrofolate. 5,10-Methylenetetrahydrofolate + Glycine + H2O <=> Tetrahydrofolate + L-Serine (R00945, EC 2.1.2.1). Catalysed by glycine hydroxymethyltransferase: HQR01_09050.
(2) 5,10-Methylenetetrahydrofolate <=> 5,10-Methenyltetrahydrofolate. 5,10-Methylenetetrahydrofolate + NADP+ <=> 5,10-Methenyltetrahydrofolate + NADPH (R01220, EC 1.5.1.5). Catalysed by methylenetetrahydrofolate dehydrogenase (NADP+) / methenyltetrahydrofolate cyclohydrolase: folD (HQR01_04325).
(3) 5,10-Methenyltetrahydrofolate <=> 10-Formyltetrahydrofolate. 5,10-Methenyltetrahydrofolate + H2O <=> 10-Formyltetrahydrofolate + H+ (R01655, EC 3.5.4.9). Catalysed by methylenetetrahydrofolate dehydrogenase (NADP+) / methenyltetrahydrofolate cyclohydrolase: folD.
(4) 10-Formyltetrahydrofolate <=> Tetrahydrofolate. Reaction R00943.

Methionine degradation (module M00035, partly present):
(1) L-Methionine => S-Adenosyl-L-methionine. Orthophosphate + Diphosphate + S-Adenosyl-L-methionine <=> ATP + L-Methionine + H2O (R00177, EC 2.5.1.6). Catalysed by S-adenosylmethionine synthetase: HQR01_06735.
(2) S-Adenosyl-L-methionine => S-Adenosyl-L-homocysteine. S-Adenosyl-L-methionine + DNA cytosine <=> S-Adenosyl-L-homocysteine + 5-Methylcytosine in DNA (R04858, EC 2.1.1.37). Catalysed by DNA (cytosine-5)-methyltransferase 1: HQR01_14890.
(3) S-Adenosyl-L-homocysteine => L-Homocysteine. S-Adenosyl-L-homocysteine + H2O <=> Adenosine + L-Homocysteine (R00192, EC 3.13.2.1). Catalysed by adenosylhomocysteinase: HQR01_08425.
(4) L-Serine + L-Homocysteine => L-Cystathionine. Reaction R01290.

Further reactions:
- 5-Methyltetrahydrofolate <=> Tetrahydrofolate. 5-Methyltetrahydrofolate + L-Homocysteine <=> Tetrahydrofolate + L-Methionine (R00946, EC 2.1.1.13). Catalysed by 5-methyltetrahydrofolate--homocysteine methyltransferase: metH (HQR01_12705), HQR01_12710.
- Tetrahydrofolate <=> 5,10-Methylenetetrahydrofolate. [Protein]-S8-aminomethyldihydrolipoyllysine + Tetrahydrofolate <=> Dihydrolipoylprotein + 5,10-Methylenetetrahydrofolate + Ammonia (R04125, EC 2.1.2.10). Catalysed by glycine cleavage system T protein (aminomethyltransferase): gcvT (HQR01_12695).
- 5,10-Methylenetetrahydrofolate <=> Dihydrofolate. dUMP + 5,10-Methylenetetrahydrofolate <=> Dihydrofolate + dTMP (R02101, EC 2.1.1.45). Catalysed by thymidylate synthase: thyA (HQR01_08550).
- Dihydrofolate <=> Tetrahydrofolate. Tetrahydrofolate + NAD+ <=> Dihydrofolate + NADH + H+ (R00936, EC 1.5.1.3). Catalysed by dihydrofolate reductase: HQR01_06090.
- Dihydrofolate <=> Tetrahydrofolate. Tetrahydrofolate + NADP+ <=> Dihydrofolate + NADPH + H+ (R00939, EC 1.5.1.3). Catalysed by dihydrofolate reductase: HQR01_06090.
- 5,10-Methylenetetrahydrofolate => 5-Methyltetrahydrofolate. 5-Methyltetrahydrofolate + NAD+ <=> 5,10-Methylenetetrahydrofolate + NADH + H+ (R07168, EC 1.5.1.54). Catalysed by methylenetetrahydrofolate reductase (NADH): metF (HQR01_12715).
- 5,10-Methenyltetrahydrofolate => Folinic acid. Folinic acid <=> 5,10-Methenyltetrahydrofolate + H2O (R02300, EC 2.1.2.10). Catalysed by glycine cleavage system T protein (aminomethyltransferase): gcvT.
- Folinic acid => 5,10-Methenyltetrahydrofolate. ATP + Folinic acid + H+ <=> ADP + Orthophosphate + 5,10-Methenyltetrahydrofolate (R02301, EC 6.3.3.2). Catalysed by 5-formyltetrahydrofolate cyclo-ligase: HQR01_08590.
- 5,10-Methenyltetrahydrofolate => Tetrahydrofolate. 5'-Phosphoribosylglycinamide + 5,10-Methenyltetrahydrofolate + H2O <=> 5'-Phosphoribosyl-N-formylglycinamide + Tetrahydrofolate (R04326, EC 2.1.2.2). Catalysed by phosphoribosylglycinamide formyltransferase 1: purN (HQR01_02495).
- 10-Formyltetrahydrofolate => Tetrahydrofolate. 10-Formyltetrahydrofolate + H2O <=> Formate + Tetrahydrofolate (R00944, EC 3.5.1.10). Catalysed by formyltetrahydrofolate deformylase: purU (HQR01_13310).
- 10-Formyltetrahydrofolate <=> Tetrahydrofolate. 10-Formyltetrahydrofolate + 5'-Phosphoribosylglycinamide <=> Tetrahydrofolate + 5'-Phosphoribosyl-N-formylglycinamide (R04325, EC 2.1.2.2). Catalysed by phosphoribosylglycinamide formyltransferase 1: purN.
- 10-Formyltetrahydrofolate <=> Tetrahydrofolate. 10-Formyltetrahydrofolate + 1-(5'-Phosphoribosyl)-5-amino-4-imidazolecarboxamide <=> Tetrahydrofolate + 1-(5'-Phosphoribosyl)-5-formamido-4-imidazolecarboxamide (R04560, EC 2.1.2.3). Catalysed by phosphoribosylaminoimidazolecarboxamide formyltransferase / IMP cyclohydrolase: purH (HQR01_05265).
- Folate => Tetrahydrofolate. Tetrahydrofolate + 2 NAD+ <=> Folate + 2 NADH + 2 H+ (R00937, EC 1.5.1.3). Catalysed by dihydrofolate reductase: HQR01_06090.
- Folate => Tetrahydrofolate. Tetrahydrofolate + 2 NADP+ <=> Folate + 2 NADPH + 2 H+ (R00940, EC 1.5.1.3). Catalysed by dihydrofolate reductase: HQR01_06090.
- Folate <=> Dihydrofolate. Dihydrofolate + NAD+ <=> Folate + NADH + H+ (R02235, EC 1.5.1.3). Catalysed by dihydrofolate reductase: HQR01_06090.
- Folate <=> Dihydrofolate. Dihydrofolate + NADP+ <=> Folate + NADPH + H+ (R02236, EC 1.5.1.3). Catalysed by dihydrofolate reductase: HQR01_06090.

Other genes on the map:
- gcvPA (HQR01_12685): aminomethyl-transferring glycine dehydrogenase subunit GcvPA [K00282; EC 1.4.4.2]
- gcvPB (HQR01_12680): aminomethyl-transferring glycine dehydrogenase subunit GcvPB [K00283; EC 1.4.4.2]
- lpdA (HQR01_09545): dihydrolipoyl dehydrogenase [K00382; EC 1.8.1.4]
- lpdA (HQR01_11360): dihydrolipoyl dehydrogenase [K00382; EC 1.8.1.4]
- gcvH (HQR01_12690): glycine cleavage system H protein [K02437]

Modules complete in this genome:
- Tetrahydrofolate biosynthesis, GTP => THF (M00126)
- Glycine cleavage system (M00621)
